Proline biosynthesis in Asaia bogorensis NBRC 16594

Genome GCF_001547995.1 (Alphaproteobacteria); 3 of 4 orthologous groups present.

- ProB, Glutamate 5-kinase (COG0263; EC 2.7.2.11): Asbog_RS05140 (WP_062164315.1, 378 aa)
  L-glutamate + ATP = L-glutamyl 5-phosphate + ADP
- ProA, Gamma-glutamyl phosphate reductase (COG0014; EC 1.2.1.41): Asbog_RS13515 (WP_146926673.1, 419 aa)
  L-glutamate 5-semialdehyde + phosphate + NADP(+) = L-glutamyl 5-phosphate + NADPH + H(+)
- ProC, Pyrroline-5-carboxylate reductase (COG0345; EC 1.5.1.2): Asbog_RS13590 (WP_261763200.1, 264 aa)
  (1) L-proline + NAD(+) = (S)-1-pyrroline-5-carboxylate + NADH + 2 H(+). (2) L-proline + NADP(+) = (S)-1-pyrroline-5-carboxylate + NADPH + 2 H(+)
Not found in this genome: OCDMu (COG2423)
